Pathway: Other glycan degradation - Dinoroseobacter shibae
KEGG pathway dsh00511
Organism: Dinoroseobacter shibae (Prokaryotes > Bacteria > Alphaproteobacteria > Dinoroseobacter)
Derived from the reference map by orthology, which does not show that the pathway is active here.
Class: Metabolism > Glycan biosynthesis and metabolism

Genes
  ybgG (Dshi_3007): alpha-mannosidase [K01191; EC 3.2.1.24]
